Capra hircus

Carbohydrate-active enzymes of this genome, by CAZy family (locus or protein name [GenBank protein]).
Taxonomy ID: 9925
Lineage: cellular organisms; Eukaryota; Opisthokonta; Metazoa; Eumetazoa; Bilateria; Deuterostomia; Chordata; Craniata; Vertebrata; Gnathostomata; Teleostomi; Euteleostomi; Sarcopterygii; Dipnotetrapodomorpha; Tetrapoda; Amniota; Mammalia; Theria; Eutheria; Boreoeutheria; Laurasiatheria; Artiodactyla; Ruminantia; Pecora; Bovidae; Caprinae; Capra
Glycoside Hydrolases (GH) in 92 proteins; GlycosylTransferases (GT) in 211 proteins; Polysaccharide Lyases (PL) in 1 proteins; Carbohydrate Esterases (CE) in 2 proteins; Auxiliary Activitys (AA) in 1 proteins; Carbohydrate-Binding Modules (CBM) in 36 proteins

GH1
  AB1E19_008327 [XFG04703.1]
  AB1E19_004822 [XFG01198.1]
GH1+GH1
  AB1E19_009519 [XFG05895.1]
  AB1E19_004862 [XFG01238.1]
GH1+GH1+GH1+GH1
  AB1E19_001387 [XFF97762.1]
GH2
  AB1E19_004752 [XFG01128.1]
  AB1E19_017745 [XFG14121.1]
  AB1E19_017746 (fragment) [XFG14122.1]
GH13
  AB1E19_008641 [XFG05017.1]
  AB1E19_019177 [XFG15553.1]
GH13+GH13
  AB1E19_002238 [XFF98613.1]
GH13+GH133
  AB1E19_002218 [XFF98593.1]
GH18
  AB1E19_002301 [XFF98676.1]
  AB1E19_002305 [XFF98680.1]
  AB1E19_011697 (fragment) [XFG08073.1]
GH18+CBM14
  AB1E19_002302 [XFF98677.1]
  AB1E19_002304 [XFF98679.1]
GH20
  AB1E19_014806 (fragment) [XFG11182.1]
  AB1E19_008295 [XFG04671.1]
  AB1E19_015077 [XFG11453.1]
  AB1E19_015076 [XFG11452.1]
GH22
  AB1E19_003834 [XFG00210.1]
  AB1E19_015971 [XFG12347.1]
  AB1E19_003764 [XFG00140.1]
  AB1E19_003837 [XFG00213.1]
  AB1E19_020050 [XFG16426.1]
  AB1E19_014062 [XFG10438.1]
  AB1E19_003835 [XFG00211.1]
  AB1E19_003836 [XFG00212.1]
  AB1E19_014739 [XFG11115.1]
  AB1E19_009788 [XFG06164.1]
  AB1E19_003840 [XFG00216.1]
  AB1E19_003839 [XFG00215.1]
  AB1E19_003838 [XFG00214.1]
  AB1E19_003833 [XFG00209.1]
GH23
  AB1E19_008482 [XFG04858.1]
GH27
  AB1E19_004545 [XFG00921.1]
  AB1E19_019501 [XFG15877.1]
GH29
  AB1E19_000912 [XFF97287.1]
  AB1E19_007366 [XFG03742.1]
GH30
  AB1E19_002601 [XFF98976.1]
GH31
  AB1E19_007973 [XFG04349.1]
  AB1E19_014867 [XFG11243.1]
  AB1E19_019159 [XFG15535.1]
GH31+GH31
  AB1E19_003012 [XFF99387.1]
  AB1E19_000479 [XFF96854.1]
  AB1E19_003013 [XFF99388.1]
GH33
  AB1E19_001654 [XFF98029.1]
  AB1E19_016697 [XFG13073.1]
  AB1E19_001734 [XFF98109.1]
  AB1E19_011134 [XFG07510.1]
GH35
  AB1E19_015922 [XFG12298.1]
  AB1E19_001165 [XFF97540.1]
GH35+GH35
  AB1E19_010819 (fragment) [XFG07195.1]
GH37
  AB1E19_011521 [XFG07897.1]
  AB1E19_011520 (fragment) [XFG07896.1]
GH38
  AB1E19_005140 [XFG01516.1]
  AB1E19_015593 [XFG11969.1]
  AB1E19_005142 [XFG01518.1]
  AB1E19_005141 [XFG01517.1]
  AB1E19_005138 [XFG01514.1]
  AB1E19_005139 [XFG01515.1]
  AB1E19_005225 [XFG01601.1]
  AB1E19_006108 [XFG02484.1]
  AB1E19_015487 [XFG11863.1]
GH47
  AB1E19_009272 [XFG05648.1]
  AB1E19_016031 [XFG12407.1]
  AB1E19_010157 [XFG06533.1]
  AB1E19_002362 [XFF98737.1]
  AB1E19_009270 [XFG05646.1]
  AB1E19_000936 [XFF97311.1]
  AB1E19_007128 [XFG03504.1]
  AB1E19_012200 [XFG08576.1]
GH56
  AB1E19_003134 (fragment) [XFF99509.1]
  AB1E19_003133 [XFF99508.1]
  AB1E19_003136 [XFF99511.1]
  AB1E19_016188 [XFG12564.1]
GH56+GH56
  AB1E19_016189 [XFG12565.1]
GH59
  AB1E19_007586 [XFG03962.1]
GH63
  AB1E19_008530 [XFG04906.1]
GH65
  AB1E19_019456 [XFG15832.1]
GH79
  AB1E19_018226 [XFG14602.1]
  AB1E19_005078 [XFG01454.1]
GH84
  AB1E19_018186 [XFG14562.1]
GH85
  AB1E19_014876 [XFG11252.1]
GH89
  AB1E19_014645 [XFG11021.1]
GH99
  AB1E19_007237 [XFG03613.1]
  AB1E19_001792 [XFF98167.1]
GH116
  AB1E19_006670 [XFG03046.1]
GHnc
  AB1E19_019419 [XFG15795.1]
GT1
  AB1E19_004696 [XFG01072.1]
  AB1E19_019595 (fragment) [XFG15971.1]
  AB1E19_004973 [XFG01349.1]
  AB1E19_001728 [XFF98103.1]
  AB1E19_004974 [XFG01350.1]
  AB1E19_015250 [XFG11626.1]
  AB1E19_004972 [XFG01348.1]
  AB1E19_015249 [XFG11625.1]
  AB1E19_002207 [XFF98582.1]
  AB1E19_004970 [XFG01346.1]
  AB1E19_004975 [XFG01351.1]
GT1+GT1
  AB1E19_004967 (fragment) [XFG01343.1]
  AB1E19_004969 (fragment) [XFG01345.1]
GT1+GT1+GT1
  AB1E19_004971 (fragment) [XFG01347.1]
GT1+GT1+GT1+GT1
  AB1E19_004968 [XFG01344.1]
GT2
  AB1E19_013724 [XFG10100.1]
  AB1E19_014795 [XFG11171.1]
  AB1E19_009532 [XFG05908.1]
  AB1E19_010333 [XFG06709.1]
  AB1E19_013178 [XFG09554.1]
  AB1E19_010641 [XFG07017.1]
GT3
  AB1E19_013627 [XFG10003.1]
  AB1E19_004209 [XFG00585.1]
GT4
  AB1E19_001398 [XFF97773.1]
  AB1E19_009554 [XFG05930.1]
  AB1E19_012683 [XFG09059.1]
  AB1E19_020348 [XFG16724.1]
  AB1E19_006727 [XFG03103.1]
GT6
  AB1E19_009188 [XFG05564.1]
  AB1E19_009212 [XFG05588.1]
  AB1E19_009191 [XFG05567.1]
  AB1E19_018900 (fragment) [XFG15276.1]
GT6+GT6+GT6
  AB1E19_009013 (fragment) [XFG05389.1]
GT7
  AB1E19_013718 (fragment) [XFG10094.1]
  AB1E19_010320 [XFG06696.1]
  AB1E19_000220 [XFF96595.1]
  AB1E19_002768 [XFF99143.1]
  AB1E19_017073 [XFG13449.1]
  AB1E19_018367 [XFG14743.1]
  AB1E19_006811 [XFG03187.1]
  AB1E19_018771 [XFG15147.1]
  AB1E19_004440 [XFG00816.1]
  AB1E19_019449 [XFG15825.1]
  AB1E19_001890 [XFF98265.1]
  AB1E19_005737 [XFG02113.1]
GT8
  AB1E19_000316 [XFF96691.1]
  AB1E19_000558 [XFF96933.1]
  AB1E19_003810 [XFG00186.1]
  AB1E19_004073 [XFG00449.1]
  AB1E19_020503 [XFG16879.1]
  AB1E19_016048 [XFG12424.1]
  AB1E19_016137 [XFG12513.1]
GT8+GT49
  AB1E19_004105 [XFG00481.1]
  AB1E19_011020 [XFG07396.1]
GT10
  AB1E19_018673 [XFG15049.1]
  AB1E19_018431 [XFG14807.1]
  AB1E19_005932 [XFG02308.1]
  AB1E19_007236 [XFG03612.1]
  AB1E19_011627 [XFG08003.1]
  AB1E19_009265 [XFG05641.1]
GT11+GT11
  AB1E19_013615 [XFG09991.1]
GT12
  AB1E19_014480 [XFG10856.1]
  AB1E19_003897 [XFG00273.1]
GT13
  AB1E19_001930 [XFF98305.1]
  AB1E19_005724 [XFG02100.1]
GT14
  AB1E19_008394 [XFG04770.1]
  AB1E19_016432 [XFG12808.1]
  AB1E19_010044 [XFG06420.1]
  AB1E19_017544 [XFG13920.1]
  AB1E19_007896 [XFG04272.1]
  AB1E19_006631 [XFG03007.1]
  AB1E19_014457 [XFG10833.1]
GT16
  AB1E19_007952 [XFG04328.1]
GT17
  AB1E19_004507 [XFG00883.1]
GT18
  AB1E19_001376 [XFF97751.1]
  AB1E19_016042 (fragment) [XFG12418.1]
  AB1E19_014898 [XFG11274.1]
GT21
  AB1E19_006978 [XFG03354.1]
GT22
  AB1E19_000308 [XFF96683.1]
  AB1E19_007868 [XFG04244.1]
  AB1E19_011593 [XFG07969.1]
  AB1E19_004612 [XFG00988.1]
GT23
  AB1E19_007724 [XFG04100.1]
GT24
  AB1E19_001625 [XFF98000.1]
  AB1E19_009376 [XFG05752.1]
GT25
  AB1E19_009118 [XFG05494.1]
  AB1E19_006292 [XFG02668.1]
  AB1E19_012197 [XFG08573.1]
GT27
  AB1E19_001430 [XFF97805.1]
  AB1E19_004411 [XFG00787.1]
  AB1E19_002864 [XFF99239.1]
GT27+CBM13
  AB1E19_000795 [XFF97170.1]
  AB1E19_006417 [XFG02793.1]
  AB1E19_006724 [XFG03100.1]
  AB1E19_017755 [XFG14131.1]
  AB1E19_012702 [XFG09078.1]
  AB1E19_001425 [XFF97800.1]
  AB1E19_005362 [XFG01738.1]
  AB1E19_017055 [XFG13431.1]
  AB1E19_018830 [XFG15206.1]
  AB1E19_006416 [XFG02792.1]
  AB1E19_003702 [XFG00078.1]
  AB1E19_001469 [XFF97844.1]
  AB1E19_002863 [XFF99238.1]
  AB1E19_007699 [XFG04075.1]
  AB1E19_008861 [XFG05237.1]
GT27+CBMnc
  AB1E19_011433 [XFG07809.1]
GT29
  AB1E19_009769 [XFG06145.1]
  AB1E19_001885 [XFF98260.1]
  AB1E19_008723 [XFG05099.1]
  AB1E19_004204 [XFG00580.1]
  AB1E19_005245 [XFG01621.1]
  AB1E19_002105 [XFF98480.1]
  AB1E19_017240 [XFG13616.1]
  AB1E19_019050 [XFG15426.1]
  AB1E19_000349 [XFF96724.1]
  AB1E19_014904 [XFG11280.1]
  AB1E19_012878 [XFG09254.1]
  AB1E19_020217 (fragment) [XFG16593.1]
  AB1E19_017191 [XFG13567.1]
  AB1E19_014905 [XFG11281.1]
  AB1E19_008774 [XFG05150.1]
  AB1E19_010691 (fragment) [XFG07067.1]
  AB1E19_002106 [XFF98481.1]
  AB1E19_000136 [XFF96511.1]
GT29+GT29
  AB1E19_009103 [XFG05479.1]
GT31
  AB1E19_013125 [XFG09501.1]
  AB1E19_013436 [XFG09812.1]
  AB1E19_008810 [XFG05186.1]
  AB1E19_006296 [XFG02672.1]
  AB1E19_001477 [XFF97852.1]
  AB1E19_009509 [XFG05885.1]
  AB1E19_000664 [XFF97039.1]
  AB1E19_012728 (fragment) [XFG09104.1]
  AB1E19_012636 [XFG09012.1]
  AB1E19_016950 [XFG13326.1]
  AB1E19_018795 [XFG15171.1]
  AB1E19_012049 [XFG08425.1]
  AB1E19_019693 (fragment) [XFG16069.1]
  AB1E19_017941 [XFG14317.1]
  AB1E19_000530 [XFF96905.1]
  AB1E19_002800 (fragment) [XFF99175.1]
  AB1E19_000484 [XFF96859.1]
  AB1E19_014818 [XFG11194.1]
  AB1E19_004146 [XFG00522.1]
  AB1E19_003466 [XFF99841.1]
GT31+GT7
  AB1E19_001152 [XFF97527.1]
  AB1E19_005813 [XFG02189.1]
  AB1E19_015392 [XFG11768.1]
  AB1E19_002870 [XFF99245.1]
GT32
  AB1E19_000617 [XFF96992.1]
  AB1E19_004561 [XFG00937.1]
GT33
  AB1E19_017483 [XFG13859.1]
GT35
  AB1E19_019231 (fragment) [XFG15607.1]
  AB1E19_009857 [XFG06233.1]
GT41
  AB1E19_019989 [XFG16365.1]
GT43
  AB1E19_000418 (fragment) [XFF96793.1]
  AB1E19_010805 [XFG07181.1]
  AB1E19_010818 [XFG07194.1]
  AB1E19_019158 [XFG15534.1]
GT47+GT64
  AB1E19_011033 [XFG07409.1]
  AB1E19_010496 [XFG06872.1]
  AB1E19_006450 [XFG02826.1]
  AB1E19_000944 [XFF97319.1]
GT49
  AB1E19_019302 [XFG15678.1]
GT50
  AB1E19_002726 [XFF99101.1]
GT54
  AB1E19_012786 [XFG09162.1]
  AB1E19_012296 [XFG08672.1]
  AB1E19_002833 (fragment) [XFF99208.1]
GT54+CBM94
  AB1E19_003579 [XFF99954.1]
  AB1E19_012291 [XFG08667.1]
  AB1E19_008476 [XFG04852.1]
GT57
  AB1E19_002052 [XFF98427.1]
  AB1E19_018912 [XFG15288.1]
GT58
  AB1E19_000386 [XFF96761.1]
GT59
  AB1E19_004149 [XFG00525.1]
GT61
  AB1E19_015984 [XFG12360.1]
  AB1E19_016065 [XFG12441.1]
GT64
  AB1E19_002230 [XFF98605.1]
GT65
  AB1E19_010104 [XFG06480.1]
GT66
  AB1E19_019030 [XFG15406.1]
  AB1E19_015911 [XFG12287.1]
GT68
  AB1E19_000720 [XFF97095.1]
GT76
  AB1E19_000964 [XFF97339.1]
GT90
  AB1E19_000223 [XFF96598.1]
GT98
  AB1E19_013226 [XFG09602.1]
  AB1E19_003283 [XFF99658.1]
  AB1E19_010406 [XFG06782.1]
  AB1E19_003284 [XFF99659.1]
GT105
  AB1E19_004164 [XFG00540.1]
  AB1E19_003585 [XFF99960.1]
  AB1E19_003572 [XFF99947.1]
  AB1E19_009355 [XFG05731.1]
GT109
  AB1E19_006926 [XFG03302.1]
GT110
  AB1E19_003876 [XFG00252.1]
GT117
  AB1E19_007789 [XFG04165.1]
GTnc
  AB1E19_000571 [XFF96946.1]
  AB1E19_011611 [XFG07987.1]
  AB1E19_011921 [XFG08297.1]
  AB1E19_017817 [XFG14193.1]
  AB1E19_009346 [XFG05722.1]
PLnc
  AB1E19_007151 [XFG03527.1]
CE9
  AB1E19_017411 [XFG13787.1]
CE20
  AB1E19_019015 [XFG15391.1]
AA3
  AB1E19_016123 [XFG12499.1]
CBM20
  AB1E19_005040 [XFG01416.1]
  AB1E19_007375 [XFG03751.1]
CBM21
  AB1E19_018451 [XFG14827.1]
  AB1E19_003308 [XFF99683.1]
  AB1E19_010017 [XFG06393.1]
  AB1E19_008238 [XFG04614.1]
  AB1E19_020088 (fragment) [XFG16464.1]
  AB1E19_018301 [XFG14677.1]
CBM48
  AB1E19_002395 [XFF98770.1]
  AB1E19_012593 [XFG08969.1]
CBM48+GH13
  AB1E19_000099 [XFF96474.1]
CBM50
  AB1E19_002471 [XFF98846.1]
  AB1E19_007851 [XFG04227.1]
CBM57
  AB1E19_012524 [XFG08900.1]
CBMnc
  AB1E19_009903 [XFG06279.1]